Pathway: Phospholipase D signaling pathway - Cricetulus griseus (Chinese hamster)
KEGG pathway cge04072
Organism: Cricetulus griseus (Chinese hamster) (Eukaryotes > Animals > Mammals > Rodents)
Projected from a reference pathway through KEGG orthologs, so not all of it need apply to this organism.
Class: Environmental Information Processing > Signal transduction

Phospholipase D (PLD) is an essential enzyme responsible for the production of the lipid second messenger phosphatidic acid (PA), which is involved in fundamental cellular processes, including membrane trafficking, actin cytoskeleton remodeling, cell proliferation and cell survival. PLD activity can be stimulated by a large number of cell surface receptors and is elaborately regulated by intracellular factors, including protein kinase C isoforms, small GTPases of the ARF, Rho and Ras families and the phosphoinositide, phosphatidylinositol 4,5-bisphosphate (PIP2). The PLD-produced PA activates signaling proteins and acts as a node within the membrane to which signaling proteins translocate. Several signaling proteins, including Raf-1 and mTOR, directly bind PA to mediate translocation or activation, respectively.

Interactions and regulation (reference wiring, genes placed by orthology):
  Egf activates Egfr group (Egfr, Pdgfra, Pdgfrb, Kit, Insr).
  Egfr group activates Grb2, Shc1 group (Shc1, Shc2, Shc3, Shc4), Gab1/Gab2, Ptpn11 and Pik3ca group (Pik3ca, Pik3cb, Pik3cd, Pik3r1, Pik3r2, 100774067 [PIK3R1_2_3]).
  Shc1 group activates Sos1/Sos2.
  Sos1/Sos2 activates Hras group (Hras, Kras, Nras, Mras, Rras, Rras2, 100771078 [KRAS], 113837633 [KRAS], 113837935 [KRAS], 113837956 [KRAS], 113837960 [KRAS], 113838098 [KRAS], 113838146 [KRAS], 113838228 [KRAS], 113838326 [KRAS], 113838417 [KRAS], 113838488 [KRAS], 113838583 [KRAS], 113838653 [KRAS], 113838676 [KRAS], 113838679 [KRAS], 113838692 [KRAS], 113838722 [KRAS], 113838746 [KRAS], 113838796 [KRAS], 113838818 [KRAS], 113838871 [KRAS], 113838872 [KRAS], 113838876 [KRAS], 113838892 [KRAS], 113838898 [KRAS], 113838914 [KRAS], 113838921 [KRAS], 113838942 [KRAS], 113838943 [KRAS], 113839007 [KRAS], 113839011 [KRAS], 113839127 [KRAS], 118239746 [KRAS], 118239767 [KRAS], 118239768 [KRAS], 118239770 [KRAS], 118239801 [KRAS], 118239825 [KRAS]).
  Hras group activates Ralgds.
  Ralgds activates Rala/Ralb/100769446 [RALA].
  Rala/Ralb/100769446 [RALA] activates Pld1/Pld2.
  Pld1/Pld2 activates Phosphatidate.
  Phosphatidate activates Mtor, Sphk1/Sphk2, Raf1 and Pip5k1a/Pip5k1c/100750926 [PIP5K].
  Raf1 activates Map2k1 group (Map2k1, Map2k2, 103158537 [MAP2K1], 113835540 [MAP2K1]) by phosphorylation.
  Map2k1 group activates Mapk3/Mapk1 by phosphorylation.
  Sphk1/Sphk2 activates Sphingosine 1-phosphate.
  Pip5k1a/Pip5k1c/100750926 [PIP5K] activates 1-Phosphatidyl-D-myo-inositol 4,5-bisphosphate.
  1-Phosphatidyl-D-myo-inositol 4,5-bisphosphate activates Pld1/Pld2.
  Grb2 activates Sos1/Sos2.
  Ptpn11 activates Sos1/Sos2.
  Gab1/Gab2 activates Sos1/Sos2.
  Pik3ca group activates Phosphatidylinositol-3,4,5-trisphosphate.
  Phosphatidylinositol-3,4,5-trisphosphate activates Akt3/Akt2/Akt1, Arf1/Arf6/103163515 [ARF1_2] and Rhoa/100757042 [RHOA].
  Akt3/Akt2/Akt1 inhibits Tsc1/Tsc2 by phosphorylation.
  Tsc1/Tsc2 inhibits Rheb.
  Rheb activates Mtor.
  Rhoa/100757042 [RHOA] activates Pld1/Pld2.
  Arf1/Arf6/103163515 [ARF1_2] activates Pld1/Pld2.
  Pdgfa group (Pdgfa, Pdgfb, Pdgfd, Pdgfc) activates Egfr group.
  Kitlg activates Egfr group.
  Ins activates Egfr group.
  Plcg1/Plcg2 activates D-myo-Inositol 1,4,5-trisphosphate and Diacylglycerol.
  Diacylglycerol activates Prkca.
  Prkca activates Pld1/Pld2.
  F2 activates Agtr1 group (Agtr1, F2r, Grm1, Grm2, Grm3, Grm4, Grm7, Avpr1a, Avpr1b, Avpr2, Lpar1, Lpar2, Lpar3, Lpar4, Lpar5, Lpar6, Ptgfr, Cxcr2, 100755233 [AGTR1], 100763614 [GRM5], 100768692 [GRM6], 113832815 [GRM8], 100769459 [CXCR1]).
  Agtr1 group indirectly activates Plcb1 group (Plcb1, Plcb3, Plcb2, Plcb4).
  Agtr1 group activates Gna12, Gna13 and Gnas/103158534 [GNAS].
  Gna12 activates Ptk2b.
  Ptk2b activates Rhoa/100757042 [RHOA].
  Plcb1 group activates Diacylglycerol.
  Gnas/103158534 [GNAS] activates Adcy1 group (Adcy1, Adcy2, Adcy3, Adcy4, Adcy5, Adcy6, Adcy7, Adcy9, 113837458 [ADCY8]).
  Adcy1 group activates 3',5'-Cyclic AMP.
  3',5'-Cyclic AMP activates Rapgef3/100774346 [RAPGEF4].
  Rapgef3/100774346 [RAPGEF4] activates Rras/Rras2.
  Rras/Rras2 activates Pld1/Pld2.
  Gna13 activates Pik3cg/Pik3r5/Pik3r6.
  Pik3cg/Pik3r5/Pik3r6 activates Phosphatidylinositol-3,4,5-trisphosphate.
  Phosphatidylinositol-3,4,5-trisphosphate activates Cyth3 group (Cyth3, Cyth4, Cyth1, Cyth2).
  Cyth3 group activates Arf1/103163515 [ARF1_2].
  Arf1/103163515 [ARF1_2] activates Pld1/Pld2.
  Agt activates Agtr1 group.
  113831730 [IGH]/113831736 [IGH]/113838236 [IGH] activates Fcer1a/Ms4a2/Fcer1g.
  Fcer1a/Ms4a2/Fcer1g activates Fyn and Syk.
  Fyn activates Gab2 by phosphorylation.
  Gab2 activates Pik3ca group.
  Syk activates Gab2 by phosphorylation.
  113836353 [AVP] activates Agtr1 group.
  Prostaglandin F2alpha activates Agtr1 group.
  1-Acyl-sn-glycerol 3-phosphate activates Agtr1 group.
  L-Glutamate activates Agtr1 group.

Genes:
  100750926: phosphatidylinositol 4-phosphate 5-kinase type-1 beta isoform X2 [K00889; EC 2.7.1.68]
  Pip5k1a (100753298): phosphatidylinositol 4-phosphate 5-kinase type-1 alpha isoform X1 [K00889; EC 2.7.1.68]
  Pip5k1c (100772168): phosphatidylinositol 4-phosphate 5-kinase type-1 gamma isoform X6 [K00889; EC 2.7.1.68]
  Dgkz (100751991): diacylglycerol kinase zeta isoform X1 [K00901; EC 2.7.1.107]
  Dgkb (100753343): diacylglycerol kinase beta isoform X2 [K00901; EC 2.7.1.107]
  Dgkk (100755575): diacylglycerol kinase kappa isoform X2 [K00901; EC 2.7.1.107]
  Dgkg (100757224): diacylglycerol kinase gamma isoform X1 [K00901; EC 2.7.1.107]
  Dgke (100765113): diacylglycerol kinase epsilon [K00901; EC 2.7.1.107]
  Dgkh (100769284): diacylglycerol kinase eta isoform X2 [K00901; EC 2.7.1.107]
  Dgka (100769779): diacylglycerol kinase alpha isoform X1 [K00901; EC 2.7.1.107]
  Dgki (100770430): diacylglycerol kinase iota isoform X4 [K00901; EC 2.7.1.107]
  Dgkq (100771387): diacylglycerol kinase theta isoform X3 [K00901; EC 2.7.1.107]
  Dgkd (100771821): diacylglycerol kinase delta isoform X3 [K00901; EC 2.7.1.107]
  Pik3ca (100689251): phosphatidylinositol 4,5-bisphosphate 3-kinase catalytic subunit alpha isoform isoform X1 [K00922; EC 2.7.1.153]
  Pik3cb (100689252): phosphatidylinositol 4,5-bisphosphate 3-kinase catalytic subunit beta isoform isoform X2 [K00922; EC 2.7.1.153]
  Pik3cd (100769225): phosphatidylinositol 4,5-bisphosphate 3-kinase catalytic subunit delta isoform isoform X2 [K00922; EC 2.7.1.153]
  Plpp1 (100771106): phospholipid phosphatase 1 isoform X2 [K01080; EC 3.1.3.4, 3.1.3.113, 3.1.3.114, 3.1.3.115]
  Plpp2 (100774295): LOW QUALITY PROTEIN: phospholipid phosphatase 2 [K01080; EC 3.1.3.4, 3.1.3.113, 3.1.3.114, 3.1.3.115]
  Plpp3 (100774527): phospholipid phosphatase 3 [K01080; EC 3.1.3.4, 3.1.3.113, 3.1.3.114, 3.1.3.115]
  Pld1 (100689404): phospholipase D1 [K01115; EC 3.1.4.4]
  Pld2 (100752582): phospholipase D2 isoform X4 [K01115; EC 3.1.4.4]
  Plcg1 (100769697): 1-phosphatidylinositol 4,5-bisphosphate phosphodiesterase gamma-1 isoform X2 [K01116; EC 3.1.4.11]
  F2 (100754947): prothrombin [K01313; EC 3.4.21.5]
  Dnm1 (100753867): dynamin-1 isoform X2 [K01528; EC 3.6.5.5]
  Dnm3 (100772324): dynamin-3 isoform X1 [K01528; EC 3.6.5.5]
  Pik3r1 (100750761): phosphatidylinositol 3-kinase regulatory subunit alpha isoform X1 [K02649]
  Pik3r2 (100771181): phosphatidylinositol 3-kinase regulatory subunit beta isoform X2 [K02649]
  100774067: phosphatidylinositol 3-kinase regulatory subunit gamma isoform X1 [K02649]
  Prkca (100766006): protein kinase C alpha type isoform X2 [K02677; EC 2.7.11.13]
  Hras (100773737): GTPase HRas isoform X2 [K02833]
  Sos1 (100757521): son of sevenless homolog 1 isoform X2 [K03099]
  Sos2 (100769325): son of sevenless homolog 2 isoform X3 [K03099]
  F2r (100758351): proteinase-activated receptor 1 isoform X2 [K03914]
  Agtr1 (100750798): type-1 angiotensin II receptor [K04166]
  100755233: type-1A angiotensin II receptor [K04166]
  100769459: C-X-C chemokine receptor type 1 [K04175]
  Avpr1a (100756428): vasopressin V1a receptor [K04226]
  Avpr1b (100757693): vasopressin V1b receptor [K04227]
  Avpr2 (100768840): vasopressin V2 receptor isoform X1 [K04228]
  Ptgfr (100757080): prostaglandin F2-alpha receptor isoform X3 [K04262]
  Lpar6 (100750873): lysophosphatidic acid receptor 6 [K04273]
  Lpar4 (100752179): lysophosphatidic acid receptor 4 [K04275]
  Lpar1 (100757522): lysophosphatidic acid receptor 1 isoform X1 [K04289]
  Lpar2 (100753903): lysophosphatidic acid receptor 2 [K04291]
  Lpar3 (100759265): lysophosphatidic acid receptor 3 [K04294]
  Gna12 (100760944): guanine nucleotide-binding protein subunit alpha-12 isoform X3 [K04346]
  100774346: rap guanine nucleotide exchange factor 4 isoform X6 [K04351]
  Egf (100763146): pro-epidermal growth factor isoform X2 [K04357]
  Pdgfa (100771503): platelet-derived growth factor subunit A isoform X2 [K04359]
  Egfr (100774580): epidermal growth factor receptor isoform X1 [K04361; EC 2.7.10.1]
  Pdgfra (100760258): platelet-derived growth factor receptor alpha precursor [K04363; EC 2.7.10.1]
  Grb2 (100769627): growth factor receptor-bound protein 2 isoform X1 [K04364]
  Raf1 (100769018): RAF proto-oncogene serine/threonine-protein kinase [K04366; EC 2.7.11.1]
  Map2k1 (100689403): dual specificity mitogen-activated protein kinase kinase 1 [K04368; EC 2.7.12.2]
  103158537: Unknown dual specificity mitogen-activated protein kinase kinase 1-like isoform X2 [K04368; EC 2.7.12.2]
  113835540: dual specificity mitogen-activated protein kinase kinase 1-like isoform X1 [K04368; EC 2.7.12.2]
  Map2k2 (100774204): dual specificity mitogen-activated protein kinase kinase 2 isoform X2 [K04369; EC 2.7.12.2]
  Mapk3 (100753149): mitogen-activated protein kinase 3 isoform X2 [K04371; EC 2.7.11.24]
  Mapk1 (100759514): mitogen-activated protein kinase 1 isoform X2 [K04371; EC 2.7.11.24]
  Akt3 (100752454): RAC-gamma serine/threonine-protein kinase [K04456; EC 2.7.11.1]
  Akt2 (100768351): RAC-beta serine/threonine-protein kinase isoform X2 [K04456; EC 2.7.11.1]
  Akt1 (100769460): RAC-alpha serine/threonine-protein kinase isoform X2 [K04456; EC 2.7.11.1]
  100757042: transforming protein RhoA isoform X1 [K04513]
  Rhoa (100762797): transforming protein RhoA [K04513]
  Ins (100760716): insulin [K04526]
  Insr (100766818): insulin receptor isoform X2 [K04527; EC 2.7.10.1]
  Grm1 (100751598): metabotropic glutamate receptor 1 isoform X2 [K04603]
  100763614: metabotropic glutamate receptor 5 isoform X2 [K04604]
  Grm2 (100772929): metabotropic glutamate receptor 2 [K04605]
  Grm3 (100760036): metabotropic glutamate receptor 3 [K04606]
  Grm4 (100757229): metabotropic glutamate receptor 4 isoform X1 [K04607]
  100768692: metabotropic glutamate receptor 6 isoform X2 [K04608]
  Grm7 (100774073): metabotropic glutamate receptor 7 [K04609]
  113832815: metabotropic glutamate receptor 8 isoform X2 [K04610]
  Gnas (100689067): guanine nucleotide-binding protein G(s) subunit alpha [K04632]
  103158534: neuroendocrine secretory protein 55 [K04632]
  Gna13 (100689071): guanine nucleotide-binding protein subunit alpha-13 [K04639]
  Sphk1 (100762053): sphingosine kinase 1 isoform X1 [K04718; EC 2.7.1.91]
  Sphk2 (100774790): sphingosine kinase 2 isoform X2 [K04718; EC 2.7.1.91]
  Cxcr2 (100755640): C-X-C chemokine receptor type 2 [K05050]
  Pdgfrb (100764374): platelet-derived growth factor receptor beta isoform X2 [K05089; EC 2.7.10.1]
  Kit (100751027): mast/stem cell growth factor receptor Kit isoform X3 [K05091; EC 2.7.10.1]
  113836353: vasopressin-neurophysin 2-copeptin [K05242]
  Pdgfd (100756952): platelet-derived growth factor D isoform X2 [K05450]
  Pdgfc (100765334): platelet-derived growth factor C [K05450]
  Kitlg (100752139): kit ligand isoform X1 [K05461]
  Fyn (100772355): tyrosine-protein kinase Fyn isoform X2 [K05703; EC 2.7.10.2]
  Syk (100758656): tyrosine-protein kinase SYK [K05855; EC 2.7.10.2]
  Plcb1 (100751979): 1-phosphatidylinositol 4,5-bisphosphate phosphodiesterase beta-1 isoform X2 [K05858; EC 3.1.4.11]
  Plcb3 (100760134): 1-phosphatidylinositol 4,5-bisphosphate phosphodiesterase beta-3 isoform X2 [K05858; EC 3.1.4.11]
  Plcb2 (100760731): 1-phosphatidylinositol 4,5-bisphosphate phosphodiesterase beta-2 [K05858; EC 3.1.4.11]
  Plcb4 (100770957): 1-phosphatidylinositol 4,5-bisphosphate phosphodiesterase beta-4 isoform X1 [K05858; EC 3.1.4.11]
  Plcg2 (100752475): 1-phosphatidylinositol 4,5-bisphosphate phosphodiesterase gamma-2 [K05859; EC 3.1.4.11]
  Ptk2b (100758086): protein-tyrosine kinase 2-beta [K05871; EC 2.7.10.2]
  Shc1 (100758936): SHC-transforming protein 1 isoform X1 [K06279]
  113831730: uncharacterized protein LOC113831730 [K06856]
  113831736: immunoglobulin heavy variable 3-48 [K06856]
  113838236: uncharacterized protein LOC113838236 [K06856]
  Mtor (100755421): serine/threonine-protein kinase mTOR [K07203; EC 2.7.11.1]
  Tsc1 (100767621): hamartin isoform X1 [K07206]
  Tsc2 (100755849): tuberin isoform X1 [K07207]
  Rheb (100768233): GTP-binding protein Rheb isoform X2 [K07208]
  Ptpn11 (100771077): tyrosine-protein phosphatase non-receptor type 11 isoform X2 [K07293; EC 3.1.3.48]
  Kras (100763178): GTPase KRas isoform X4 [K07827]
  100771078: Unknown GTPase KRas-like isoform X2 [K07827]
  113837633: Unknown GTPase KRas-like isoform X1 [K07827]
  113837935: Unknown GTPase KRas-like isoform X2 [K07827]
  113837956: Unknown GTPase KRas-like [K07827]
  113837960: Unknown GTPase KRas-like [K07827]
  113838098: Unknown GTPase KRas-like [K07827]
  113838146: Unknown GTPase KRas-like isoform X1 [K07827]
  113838228: Unknown GTPase KRas-like isoform X1 [K07827]
  113838326: Unknown GTPase KRas-like [K07827]
  113838417: Unknown GTPase KRas-like isoform X1 [K07827]
  113838488: Unknown GTPase KRas-like [K07827]
  113838583: Unknown GTPase KRas-like isoform X1 [K07827]
  113838653: Unknown GTPase KRas-like isoform X2 [K07827]
  113838676: Unknown GTPase KRas-like [K07827]
  113838679: Unknown GTPase KRas-like isoform X1 [K07827]
  113838692: Unknown GTPase KRas-like [K07827]
  113838722: Unknown GTPase KRas-like isoform X1 [K07827]
  113838746: Unknown GTPase KRas-like [K07827]
  113838796: Unknown GTPase KRas-like isoform X1 [K07827]
  113838818: Unknown GTPase KRas-like [K07827]
  113838871: Unknown GTPase KRas-like [K07827]
  113838872: Unknown GTPase KRas-like [K07827]
  113838876: Unknown GTPase KRas-like [K07827]
  113838892: Unknown GTPase KRas-like [K07827]
  113838898: Unknown GTPase KRas-like [K07827]
  113838914: Unknown GTPase KRas-like [K07827]
  113838921: Unknown GTPase KRas-like [K07827]
  113838942: Unknown GTPase KRas-like isoform X1 [K07827]
  113838943: Unknown GTPase KRas-like isoform X1 [K07827]
  113839007: Unknown GTPase HRas-like isoform X1 [K07827]
  113839011: Unknown GTPase KRas-like [K07827]
  113839127: Unknown GTPase KRas-like [K07827]
  118239746: Unknown GTPase KRas-like isoform X1 [K07827]
  118239767: Unknown GTPase KRas-like isoform X1 [K07827]
  118239768: Unknown GTPase KRas-like [K07827]
  118239770: Unknown GTPase KRas-like [K07827]
  118239801: Unknown GTPase KRas-like [K07827]
  118239825: Unknown GTPase KRas-like isoform X1 [K07827]
  Nras (100757614): GTPase NRas [K07828]
  Rras (100766263): ras-related protein R-Ras isoform X1 [K07829]
  Rras2 (100771410): ras-related protein R-Ras2 isoform X2 [K07830]
  Mras (100767950): ras-related protein M-Ras isoform X1 [K07831]
  100769446: LOW QUALITY PROTEIN: ras-related protein Ral-A-like [K07834]
  Rala (100769632): ras-related protein Ral-A [K07834]
  Ralb (100757867): ras-related protein Ral-B [K07835]
  Arf1 (100757864): ADP-ribosylation factor 1 isoform X2 [K07937]
  103163515: ADP-ribosylation factor 2 isoform X2 [K07937]
  Arf6 (100774654): ADP-ribosylation factor 6 [K07941]
  Fcer1g (100768356): high affinity immunoglobulin epsilon receptor subunit gamma [K07983]
  Rapgef3 (100767619): rap guanine nucleotide exchange factor 3 [K08014]
  Adcy1 (100764561): adenylate cyclase type 1 [K08041; EC 4.6.1.1]
  Adcy2 (100773811): adenylate cyclase type 2 isoform X2 [K08042; EC 4.6.1.1]
  Adcy3 (100770498): adenylate cyclase type 3 [K08043; EC 4.6.1.1]
  Adcy4 (100768998): adenylate cyclase type 4 [K08044; EC 4.6.1.1]
  Adcy5 (100765958): LOW QUALITY PROTEIN: adenylate cyclase type 5 isoform X2 [K08045; EC 4.6.1.1]
  Adcy6 (100768368): adenylate cyclase type 6 isoform X1 [K08046; EC 4.6.1.1]
  Adcy7 (100756132): adenylate cyclase type 7 isoform X1 [K08047; EC 4.6.1.1]
  113837458: adenylate cyclase type 8 isoform X1 [K08048; EC 4.6.1.1]
  Adcy9 (100751372): adenylate cyclase type 9 isoform X1 [K08049; EC 4.6.1.1]
  Fcer1a (100756823): high affinity immunoglobulin epsilon receptor subunit alpha [K08089]
  Ms4a2 (100765095): high affinity immunoglobulin epsilon receptor subunit beta isoform X1 [K08090]
  Gab2 (100771626): GRB2-associated-binding protein 2 isoform X3 [K08091]
  Lpar5 (100765885): lysophosphatidic acid receptor 5 isoform X2 [K08390]
  Ralgds (100771841): ral guanine nucleotide dissociation stimulator isoform X2 [K08732]
  Gab1 (100753832): GRB2-associated-binding protein 1 isoform X2 [K09593]
  Agt (100773858): angiotensinogen [K09821]
  Agpat2 (100754963): 1-acyl-sn-glycerol-3-phosphate acyltransferase beta isoform X3 [K13509; EC 2.3.1.51]
  Agpat1 (100758206): 1-acyl-sn-glycerol-3-phosphate acyltransferase alpha [K13509; EC 2.3.1.51]
  Agpat4 (100761743): 1-acyl-sn-glycerol-3-phosphate acyltransferase delta [K13523; EC 2.3.1.51, 2.3.1.-]
  Agpat3 (100763383): 1-acyl-sn-glycerol-3-phosphate acyltransferase gamma [K13523; EC 2.3.1.51, 2.3.1.-]
  Pla2g4a (100750927): cytosolic phospholipase A2 [K16342; EC 3.1.1.4]
  Pla2g4c (100754559): cytosolic phospholipase A2 gamma isoform X2 [K16342; EC 3.1.1.4]
  Pla2g4f (100770605): cytosolic phospholipase A2 zeta isoform X3 [K16342; EC 3.1.1.4]
  Pla2g4e (100770894): cytosolic phospholipase A2 epsilon [K16342; EC 3.1.1.4]
  Pla2g4b (100771756): cytosolic phospholipase A2 beta isoform X1 [K16342; EC 3.1.1.4]
  Pla2g4d (103158591): cytosolic phospholipase A2 delta [K16342; EC 3.1.1.4]
  Pdgfb (100774990): platelet-derived growth factor subunit B isoform X2 [K17386]
  Shc2 (100761269): LOW QUALITY PROTEIN: SHC-transforming protein 2 [K17447]
  Shc3 (100760879): SHC-transforming protein 3 isoform X2 [K17448]
  Shc4 (100763505): SHC-transforming protein 4 isoform X2 [K17449]
  Cyth3 (100756495): cytohesin-3 isoform X1 [K18441]
  Cyth4 (100766937): cytohesin-4 isoform X2 [K18441]
  Cyth1 (100768404): cytohesin-1 isoform X2 [K18441]
  Cyth2 (100774811): cytohesin-2 isoform X2 [K18441]
  Agpat5 (100757875): 1-acyl-sn-glycerol-3-phosphate acyltransferase epsilon isoform X3 [K19007; EC 2.3.1.51]
  Pik3cg (100765862): phosphatidylinositol 4,5-bisphosphate 3-kinase catalytic subunit gamma isoform [K21289; EC 2.7.1.153]
  Pik3r5 (100751224): phosphoinositide 3-kinase regulatory subunit 5 isoform X4 [K21290]
  Pik3r6 (100751518): phosphoinositide 3-kinase regulatory subunit 6 isoform X2 [K21290]
  Dnm2 (100771373): dynamin-2 isoform X2 [K23484; EC 3.6.5.5]
